KBase model GCF_000153405.2: Fatty acid biosynthesis
Organism: Psychromonas sp. CNPT3
21 reactions and 10 genes.
The model file names no subsystems; reactions are grouped by the subsystem or pathway that their identifiers have in BiGG, VMH, KEGG or MetaCyc, so a group may be only a fragment of its pathway.

reaction | equation | compartment | EC | gene rule | PMID
rxn06672_c0: biotin-carboxyl-carrier-protein:carbon-dioxide ligase (ADP-forming) | ATP + H2CO3 + Holo-[carboxylase] <-> ADP + Phosphate + H+ + Carboxybiotin-carboxyl-carrier protein | cytosol | 6.3.4.14 | PCNPT3_RS12920 and PCNPT3_RS11325 | -
rxn05458_c0: [Acyl-carrier-protein] acetyltransferase | CoA + H+ + hexadecanoyl-acp <-> Palmitoyl-CoA + ACP | cytosol | - | PCNPT3_RS04265 | -
rxn05465_c0: Malonyl-CoA:[acyl-carrier-protein] S-malonyltransferase | H+ + Malonyl-CoA + ACP <-> CoA + Malonyl-acyl-carrierprotein- | cytosol | 2.3.1.39, 2.3.1.85, 2.3.1.86 | PCNPT3_RS04265 | -
rxn05346_c0: butyryl-[acyl-carrier protein]:malonyl-[acyl-carrier-protein] C-acyltransferase (decarboxylating) | Butyryl-ACP + Malonyl-acyl-carrierprotein- -> CO2 + 3-Oxohexanoyl-[acp] + ACP | cytosol | 2.3.1.179, 2.3.1.180, 2.3.1.41 | (PCNPT3_RS04260 and PCNPT3_RS04280) or PCNPT3_RS06110 | -
rxn05337_c0: (3R)-3-Hydroxyhexanoyl-[acyl-carrier-protein]:NADP+ oxidoreductase | NADP + D-3-Hydroxyhexanoyl-[acp] <-> NADPH + 3-Oxohexanoyl-[acp] | cytosol | 1.1.1.100, 2.3.1.85, 2.3.1.86 | PCNPT3_RS04270 and PCNPT3_RS04530 | -
rxn05349_c0: acetyl-CoA:[acyl-carrier-protein] S-acetyltransferase | Acetyl-CoA + ACP <-> CoA + Acetyl-ACP | cytosol | 2.3.1.179, 2.3.1.180, 2.3.1.38 | PCNPT3_RS04260 and PCNPT3_RS04280 | -
rxn05347_c0: Acyl-[acyl-carrier-protein]:malonyl-[acyl-carrier-protein] C-acyltransferase (decarboxylating) | Malonyl-acyl-carrierprotein- + Acetyl-ACP -> CO2 + Acetoacetyl-ACP + ACP | cytosol | 2.3.1.179, 2.3.1.180, 2.3.1.41 | (PCNPT3_RS04260 and PCNPT3_RS04280) or PCNPT3_RS06110 | -
rxn05339_c0: (3R)-3-Hydroxybutanoyl-[acyl-carrier protein]:NADP+ oxidoreductase | NADP + (R)-3-Hydroxybutanoyl-[acyl-carrier protein] <-> NADPH + Acetoacetyl-ACP | cytosol | 1.1.1.100, 2.3.1.85, 2.3.1.86 | PCNPT3_RS04270 and PCNPT3_RS04530 | -
rxn09436_c0: fatty-acyl-ACP synthase (n-C14:0ACP), mitochondrial | H2O + 2 NADP + CO2 + Myristoyl-ACP + ACP -> 2 NADPH + 2 H+ + Dodecanoyl-ACP + Malonyl-acyl-carrierprotein- | cytosol | - | - | -
rxn05345_c0: dodecanoyl-[acyl-carrier-protein]:malonyl-[acyl-carrier-protein] C-acyltransferase (decarboxylating) | Dodecanoyl-ACP + Malonyl-acyl-carrierprotein- -> CO2 + 3-oxotetradecanoyl-acp + ACP | cytosol | 2.3.1.179, 2.3.1.180, 2.3.1.41 | (PCNPT3_RS04260 and PCNPT3_RS04280) or PCNPT3_RS06110 | -
rxn05342_c0: (3R)-3-Hydroxytetradecanoyl-[acyl-carrier-protein]:NADP+ oxidoreductase | NADP + HMA <-> NADPH + 3-oxotetradecanoyl-acp | cytosol | 1.1.1.100, 2.3.1.85, 2.3.1.86 | PCNPT3_RS04270 and PCNPT3_RS04530 | -
rxn05350_c0: hexanoyl-[acyl-carrier protein]:malonyl-[acyl-carrier-protein] C-acyltransferase (decarboxylating) | H+ + Hexanoyl-ACP + Malonyl-acyl-carrierprotein- -> CO2 + 3-oxooctanoyl-acp + ACP | cytosol | 2.3.1.179, 2.3.1.180, 2.3.1.41 | (PCNPT3_RS04260 and PCNPT3_RS04280) or PCNPT3_RS06110 | -
rxn05341_c0: (3R)-3-Hydroxyoctanoyl-[acyl-carrier-protein]:NADP+ oxidoreductase | NADP + (R)-3-Hydroxyoctanoyl-[acyl-carrier protein] <-> NADPH + H+ + 3-oxooctanoyl-acp | cytosol | 1.1.1.100, 2.3.1.85, 2.3.1.86 | PCNPT3_RS04270 and PCNPT3_RS04530 | -
rxn05348_c0: Decanoyl-[acyl-carrier protein]:malonyl-[acyl-carrier-protein] C-acyltransferase (decarboxylating) | Decanoyl-ACP + Malonyl-acyl-carrierprotein- -> CO2 + 3-oxododecanoyl-acp + ACP | cytosol | 2.3.1.179, 2.3.1.180, 2.3.1.41 | (PCNPT3_RS04260 and PCNPT3_RS04280) or PCNPT3_RS06110 | -
rxn05340_c0: (3R)-3-Hydroxydodecanoyl-[acyl-carrier-protein]:NADP+ oxidoreductase | NADP + D-3-Hydroxydodecanoyl-[acp] <-> NADPH + 3-oxododecanoyl-acp | cytosol | 1.1.1.100, 2.3.1.85, 2.3.1.86 | PCNPT3_RS04270 and PCNPT3_RS04530 | -
rxn05344_c0: Tetradecanoyl-[acyl-carrier protein]:malonyl-[acyl-carrier-protein] C-acyltransferase (decarboxylating) | Myristoyl-ACP + Malonyl-acyl-carrierprotein- -> CO2 + 3-oxohexadecanoyl-acp + ACP | cytosol | 2.3.1.179, 2.3.1.180, 2.3.1.41 | (PCNPT3_RS04260 and PCNPT3_RS04280) or PCNPT3_RS06110 | -
rxn05336_c0: (3R)-3-Hydroxypalmitoyl-[acyl-carrier-protein]:NADP+ oxidoreductase | NADP + R-3-hydroxypalmitoyl-acyl-carrierprotein- <-> NADPH + 3-oxohexadecanoyl-acp | cytosol | 1.1.1.100, 2.3.1.85, 2.3.1.86 | PCNPT3_RS04270 and PCNPT3_RS04530 | -
rxn05343_c0: Octanoyl-[acyl-carrier protein]:malonyl-[acyl-carrier-protein] C-acyltransferase (decarboxylating) | Octanoyl-ACP + Malonyl-acyl-carrierprotein- -> CO2 + 3-oxodecanoyl-acp + ACP | cytosol | 2.3.1.179, 2.3.1.180, 2.3.1.41 | (PCNPT3_RS04260 and PCNPT3_RS04280) or PCNPT3_RS06110 | -
rxn05338_c0: (3R)-3-Hydroxydecanoyl-[acyl-carrier-protein]:NADP+ oxidoreductase | NADP + (R)-3-Hydroxydecanoyl-[acyl-carrier protein] <-> NADPH + H+ + 3-oxodecanoyl-acp | cytosol | 1.1.1.100, 2.3.1.85, 2.3.1.86 | PCNPT3_RS04270 and PCNPT3_RS04530 | -
rxn09450_c0: fatty-acid--CoA ligase (hexadecenoate), peroxisomal | ATP + CoA + hexadecenoate -> PPi + AMP + Hexadecenoyl-CoA | cytosol | - | PCNPT3_RS07025 and PCNPT3_RS07070 | -
rxn00947_c0: Palmitate:CoA ligase (AMP-forming) | ATP + CoA + Palmitate -> PPi + AMP + H+ + Palmitoyl-CoA | cytosol | 6.2.1.3 | PCNPT3_RS07025 and PCNPT3_RS07070 | -

Genes: PCNPT3_RS04260, PCNPT3_RS04280, PCNPT3_RS06110, PCNPT3_RS12920, PCNPT3_RS11325, PCNPT3_RS04265, PCNPT3_RS04270, PCNPT3_RS04530, PCNPT3_RS07025, PCNPT3_RS07070